MapMan bin: Protein translocation > nucleus > nucleocytoplasmic transport > RAN GTPase cycle
Species: Glycine max
Database: MapMan bin assignment (MapMan store resource 533)
Identifier: 23.5.2.3
Parent bin: Protein translocation > nucleus > nucleocytoplasmic transport
Child terms with annotated genes: Protein translocation > nucleus > nucleocytoplasmic transport > RAN GTPase cycle > GTPase (Ran) (7); Protein translocation > nucleus > nucleocytoplasmic transport > RAN GTPase cycle > Ran-activating protein (Ran-GAP) (4); Protein translocation > nucleus > nucleocytoplasmic transport > RAN GTPase cycle > Ran-activation accessory protein (RanBP1) (4); Protein translocation > nucleus > nucleocytoplasmic transport > RAN GTPase cycle > RanGDP-specific nuclear import factor (NTF2) (5)

Protein translocation > nucleus > nucleocytoplasmic transport > RAN GTPase cycle > GTPase (Ran) (7):
- LOC100801379 (GTP-binding nuclear protein Ran-3)
- LOC100814146 (GTP-binding nuclear protein Ran-3)
- LOC100813067 (GTP-binding nuclear protein Ran-3)
- LOC100500437 (RAN GTPase 3)
- LOC100305680 (uncharacterized LOC100305680)
- LOC100813605 (GTP-binding nuclear protein Ran-3)
- LOC100775298 (GTP-binding nuclear protein Ran-1-like)

Protein translocation > nucleus > nucleocytoplasmic transport > RAN GTPase cycle > Ran-activating protein (Ran-GAP) (4):
- LOC100785942 (RAN GTPase-activating protein 2)
- LOC100795339 (RAN GTPase-activating protein 2)
- LOC100796487 (RAN GTPase-activating protein 1)
- LOC100819800 (RAN GTPase-activating protein 1)

Protein translocation > nucleus > nucleocytoplasmic transport > RAN GTPase cycle > Ran-activation accessory protein (RanBP1) (4):
glyma.03g055400, LOC100781537, LOC100788910, LOC100798469

Protein translocation > nucleus > nucleocytoplasmic transport > RAN GTPase cycle > RanGDP-specific nuclear import factor (NTF2) (5):
glyma.02g156200, LOC100500395, LOC100802075, LOC100777334, glyma.18g005300
